A KEGG organism pathway
Organism: Bacillus bombysepticus (Prokaryotes > Bacteria > Bacilli > Bacillus)
Derived from the reference map by orthology, which does not show that the pathway is active here.

Reactions
- Catechol => 2-Hydroxymuconate semialdehyde. Catechol + Oxygen <=> 2-Hydroxymuconate semialdehyde (R00816, EC 1.13.11.2). Catalysed by catechol 2,3-dioxygenase: CY96_20975, CY96_16655.
- 2-Hydroxymuconate <=> gamma-Oxalocrotonate (R03966, EC 5.3.2.6). Catalysed by 4-oxalocrotonate tautomerase: CY96_26015.
- 3-Oxoadipyl-CoA => Succinyl-CoA + Acetyl-CoA. Succinyl-CoA + Acetyl-CoA <=> CoA + 3-Oxoadipyl-CoA (R00829, EC 2.3.1.16). Catalysed by acetyl-CoA acyltransferase: CY96_24195.
- 3-Hydroxypimeloyl-CoA => 3-Oxopimeloyl-CoA. 3-Hydroxypimeloyl-CoA + NAD+ <=> 3-Oxopimeloyl-CoA + NADH + H+ (R05305, EC 1.1.1.35). Catalysed by 3-hydroxyacyl-CoA dehydrogenase: CY96_24200.
- 3-Oxopimeloyl-CoA => Glutaryl-CoA. 3-Oxopimeloyl-CoA + CoA <=> Glutaryl-CoA + Acetyl-CoA (R05586, EC 2.3.1.16). Catalysed by acetyl-CoA acyltransferase: CY96_24195.
- Crotonoyl-CoA => (S)-3-Hydroxybutanoyl-CoA. (S)-3-Hydroxybutanoyl-CoA <=> Crotonoyl-CoA + H2O (R03026, EC 4.2.1.17). Catalysed by enoyl-CoA hydratase: CY96_21755.
- (S)-3-Hydroxybutanoyl-CoA => Acetoacetyl-CoA. (S)-3-Hydroxybutanoyl-CoA + NADP+ <=> Acetoacetyl-CoA + NADPH + H+ (R01976, EC 1.1.1.157). Catalysed by 3-hydroxybutyryl-CoA dehydrogenase: CY96_29650, CY96_25845.
- Acetoacetyl-CoA => Acetyl-CoA. 2 Acetyl-CoA <=> CoA + Acetoacetyl-CoA (R00238, EC 2.3.1.16, 2.3.1.9). Catalysed by acetyl-CoA C-acetyltransferase: CY96_19205, CY96_17120, CY96_25850; acetyl-CoA acyltransferase: CY96_24195.
- 3-Sulfocatechol => 2-Hydroxymuconate. 3-Sulfocatechol + Oxygen + H2O <=> 2-Hydroxymuconate + Sulfite (R07795, EC 1.13.11.2). Catalysed by catechol 2,3-dioxygenase: CY96_20975, CY96_16655.

This pathway is Benzoate degradation - Bacillus bombysepticus.
KEGG pathway bby00362
Class: Metabolism > Xenobiotics biodegradation and metabolism
